Lipoprotein biosynthesis (diacylglyceryl transfer) in Vibrio furnissii

Class: Protein modification. Proteins placed by automatic annotation (unreviewed entries).

Member: phosphatidylglycerol--prolipoprotein diacylglyceryl transferase (EC 2.5.1.145). Genes: lgt (AMR76_15840, A0A0Q2MB66)
  L-cysteinyl-[prolipoprotein] + a 1,2-diacyl-sn-glycero-3-phospho-(1'-sn-glycerol) = an S-1,2-diacyl-sn-glyceryl-L-cysteinyl-[prolipoprotein] + sn-glycerol 1-phosphate + H(+) [RHEA:56712]
